Organism: Marinococcus halophilus. Proteins placed by automatic annotation (unreviewed entries).

Member: glucuronate isomerase (EC 5.3.1.12). Genes: uxaC (MHA01_11530, A0A510Y4I2)
  D-glucuronate = D-fructuronate [RHEA:13049]
  aldehydo-D-galacturonate = keto-D-tagaturonate [RHEA:27702]
Member: mannonate dehydratase (EC 4.2.1.8). Genes: uxuA (MHA01_11540, A0A510Y4I4), uxuA (MHA01_19720, A0A510Y9I6)
  D-mannonate = 2-dehydro-3-deoxy-D-gluconate + H2O [RHEA:20097]

Pathway: pentose and glucuronate interconversion (carbohydrate metabolism) in Marinococcus halophilus.
